MapMan bin: Protein homeostasis > proteolysis > serine-type peptidase activities > chloroplast Clp-type protease complex > adaptor component ClpS
Species: Cucumis sativus
Database: MapMan bin assignment (MapMan store resource 536)
Identifier: 19.4.2.9.6
Parent bin: Protein homeostasis > proteolysis > serine-type peptidase activities > chloroplast Clp-type protease complex

Genes assigned to this bin (1):
- csav3_1g006510
